A KEGG organism pathway
Organism: Salinimicrobium sp. 3283s (Prokaryotes > Bacteria > Bacteroidota > Salinimicrobium)
The steps and any description are KEGG's general ones. This genome's genes are matched to them by orthology.
Only part of this genome's gene assignments is listed here.

Reactions:
- L-Methionine => S-Adenosyl-L-methionine. Orthophosphate + Diphosphate + S-Adenosyl-L-methionine <=> ATP + L-Methionine + H2O (R00177, EC 2.5.1.6). Catalysed by S-adenosylmethionine synthetase: metK (VS868_03965).
- cis-beta-D-Glucosyl-2-hydroxycinnamate => cis-2-Hydroxycinnamate. cis-beta-D-Glucosyl-2-hydroxycinnamate + H2O <=> cis-2-Hydroxycinnamate + D-Glucose (R04998, EC 3.2.1.21). Catalysed by beta-glucosidase: bglX (VS868_03785), VS868_06550.

This pathway is Biosynthesis of various plant secondary metabolites - Salinimicrobium sp. 3283s.
KEGG pathway sazs00999
Class: Metabolism > Biosynthesis of other secondary metabolites
